# Os01g0166100
Organism: Oryza sativa Japonica Group
Protein name: Probable staphylococcal-like nuclease CAN1

Ligands in cell-cell communication lists:
Os01g0270100 (Cysteine proteinase inhibitor 12): listed by PlantPhoneDB; from orthologs